One subsystem of AGORA2 Cutibacterium acnes ERR2221340, a genome-scale metabolic model of Cutibacterium acnes ERR2221340, version 2.01: 15 reactions and 7 genes.

reaction | equation | compartment | EC | gene rule | PMID
1-deoxy-D-xylulose 5-phosphate synthase | Glyceraldehyde 3-phosphate + H+ + Pyruvate → CO2 + 1-deoxy-D-xylulose 5-phosphate | cytosol | 4.1.3.37 | ERR2221340.contigs.RAST.CDS.2067 | -
1-deoxy-D-xylulose reductoisomerase, reversible | 1-deoxy-D-xylulose 5-phosphate + H+ + NADPH ⇌ 2-C-methyl-D-erythritol 4-phosphate + NADP+ | cytosol | 1.1.1.267 | ERR2221340.contigs.RAST.CDS.633 | -
2-C-methyl-D-erythritol 4-phosphate cytidylyltransferase | 2-C-methyl-D-erythritol 4-phosphate + CTP + H+ → 4-(cytidine 5-diphospho)-2-C-methyl-D-erythritol + Diphosphate | cytosol | 2.7.7.60 | ERR2221340.contigs.RAST.CDS.1492 | -
4-(cytidine 5-diphospho)-2-C-methyl-D-erythritol kinase | 4-(cytidine 5-diphospho)-2-C-methyl-D-erythritol + ATP → 2-phospho-4-(cytidine 5-diphospho)-2-C-methyl-D-erythritol + ADP + H+ | cytosol | 2.7.1.148 | ERR2221340.contigs.RAST.CDS.1679 | -
2-C-methyl-D-erythritol 2,4-cyclodiphosphate synthase | 2-phospho-4-(cytidine 5-diphospho)-2-C-methyl-D-erythritol → 2-C-methyl-D-erythritol 2,4-cyclodiphosphate + CMP | cytosol | 4.6.1.12 | - | -
2C-methyl-D-erythritol 2,4 cyclodiphosphate dehydratase | 2-C-methyl-D-erythritol 2,4-cyclodiphosphate + NADH → 1-hydroxy-2-methyl-2-(E)-butenyl 4-diphosphate + H2O + NAD+ | cytosol | 1.17.7.1 | ERR2221340.contigs.RAST.CDS.629 | -
1-hydroxy-2-methyl-2-(E)-butenyl 4-diphosphate reductase (dmpp) | 1-hydroxy-2-methyl-2-(E)-butenyl 4-diphosphate + H+ + NADH → Dimethylallyl diphosphate + H2O + NAD+ | cytosol | 1.17.1.2 | ERR2221340.contigs.RAST.CDS.603 | -
4-hydroxy-3-methylbut-2-enyl diphosphate reductase (NADP), reversible | 1-hydroxy-2-methyl-2-(E)-butenyl 4-diphosphate + H+ + NADPH ⇌ Dimethylallyl diphosphate + H2O + NADP+ | cytosol | 1.17.1.2 | ERR2221340.contigs.RAST.CDS.603 | -
1-hydroxy-2-methyl-2-(E)-butenyl 4-diphosphate reductase (ipdp) | 1-hydroxy-2-methyl-2-(E)-butenyl 4-diphosphate + H+ + NADH → H2O + Isopentenyl diphosphate + NAD+ | cytosol | 1.17.1.2 | ERR2221340.contigs.RAST.CDS.603 | -
geranylgeranyltranstransferase | 2-trans,6-trans,10-trans-geranylgeranyl diphosphate(3-) + Isopentenyl diphosphate → all-trans-Pentaprenyl diphosphate + Diphosphate | cytosol | 2.5.1.81 | ERR2221340.contigs.RAST.CDS.268 | -
trans-pentaprenyltranstransferase | Isopentenyl diphosphate + all-trans-Pentaprenyl diphosphate → all-trans-Hexaprenyl diphosphate + Diphosphate | cytosol | 2.5.1.90 | ERR2221340.contigs.RAST.CDS.268 | -
trans-hexaprenyltranstransferase | all-trans-Hexaprenyl diphosphate + Isopentenyl diphosphate → all-trans-Heptaprenyl diphosphate + Diphosphate | cytosol | 2.5.1.30 | ERR2221340.contigs.RAST.CDS.268 | -
all-trans-Heptaprenyltransferase | all-trans-Heptaprenyl diphosphate + Isopentenyl diphosphate → all-trans-Octaprenyl diphosphate + Diphosphate | cytosol | 2.5.1.90 | ERR2221340.contigs.RAST.CDS.268 | -
All-trans-Octaprenyltransferase | Isopentenyl diphosphate + all-trans-Octaprenyl diphosphate → all-trans-Nonaprenyl diphosphate; solanesyl diphosphate + Diphosphate | cytosol | - | ERR2221340.contigs.RAST.CDS.268 | -
isopentenyl-diphosphateNAD(P)+ oxidoreductase | 1-hydroxy-2-methyl-2-(E)-butenyl 4-diphosphate + H+ + NADPH → H2O + Isopentenyl diphosphate + NADP+ | cytosol | 1.17.1.2 | ERR2221340.contigs.RAST.CDS.603 | -

Subsystem: Terpenoid backbone biosynthesis